Prephenate biosynthesis in Allochromatium humboldtianum

Class: Metabolic intermediate biosynthesis. Proteins placed by automatic annotation (unreviewed entries).

Sub-pathway: prephenate from chorismate
Step 1 of 1: chorismate mutase (EC 5.4.99.5); prephenate dehydratase (EC 4.2.1.51). Genes: pheA (HW932_06275, A0A850RIJ7)
  chorismate = prephenate [RHEA:13897]
  prephenate + H(+) = 3-phenylpyruvate + CO2 + H2O [RHEA:21648]
